L-lysine biosynthesis via DAP pathway in Mumia zhuanghuii

Class: Amino-acid biosynthesis. Proteins placed by automatic annotation (unreviewed entries).

Sub-pathway: (S)-tetrahydrodipicolinate from L-aspartate
Step 1 of 4: aspartate kinase (EC 2.7.2.4). Genes: FHE65_14145 (A0A5C4MKX9), FE697_004205 (A0A5Q6S4I6)
  L-aspartate + ATP = 4-phospho-L-aspartate + ADP [RHEA:23776]
Step 2 of 4: aspartate-semialdehyde dehydrogenase (EC 1.2.1.11). Genes: asd (FHE65_14150, A0A5C4MLY9), asd (FE697_004210, A0A5Q6S3X5)
  L-aspartate 4-semialdehyde + phosphate + NADP(+) = 4-phospho-L-aspartate + NADPH + H(+) [RHEA:24284]
Step 3 of 4: 4-hydroxy-tetrahydrodipicolinate synthase (EC 4.3.3.7). Genes: dapA (FHE65_26145, A0A5C4MCH3), dapA (FE697_016810, A0A5Q6RRE8)
  L-aspartate 4-semialdehyde + pyruvate = (2S,4S)-4-hydroxy-2,3,4,5-tetrahydrodipicolinate + H2O + H(+) [RHEA:34171]
Step 4 of 4: 4-hydroxy-tetrahydrodipicolinate reductase (EC 1.17.1.8). Genes: dapB (FHE65_26110, A0A5C4MH34), dapB (FE697_016775, A0A5Q6RRD1)
  (S)-2,3,4,5-tetrahydrodipicolinate + NAD(+) + H2O = (2S,4S)-4-hydroxy-2,3,4,5-tetrahydrodipicolinate + NADH + H(+) [RHEA:35323]
  (S)-2,3,4,5-tetrahydrodipicolinate + NADP(+) + H2O = (2S,4S)-4-hydroxy-2,3,4,5-tetrahydrodipicolinate + NADPH + H(+) [RHEA:35331]

Sub-pathway: LL-2,6-diaminopimelate from (S)-tetrahydrodipicolinate (succinylase route)
Step 1 of 3: 2,3,4,5-tetrahydropyridine-2,6-dicarboxylate N-succinyltransferase (EC 2.3.1.117). Genes: dapD (FHE65_06160, A0A5C4MQ73), dapD (FE697_010860, A0A5Q6RX65)
  (S)-2,3,4,5-tetrahydrodipicolinate + succinyl-CoA + H2O = (S)-2-succinylamino-6-oxoheptanedioate + CoA [RHEA:17325]
Step 3 of 3: succinyl-diaminopimelate desuccinylase (EC 3.5.1.18). Genes: FHE65_13260 (A0A5C4MPW5), FE697_012210 (A0A5Q6RY44)
  N-succinyl-(2S,6S)-2,6-diaminopimelate + H2O = (2S,6S)-2,6-diaminopimelate + succinate [RHEA:22608]

Sub-pathway: DL-2,6-diaminopimelate from LL-2,6-diaminopimelate
Step 1 of 1: diaminopimelate epimerase (EC 5.1.1.7). Genes: dapF (FHE65_24775, A0A5C4MD85), dapF (FE697_017085, A0A5Q6RRP3)
  (2S,6S)-2,6-diaminopimelate = meso-2,6-diaminopimelate [RHEA:15393]

Sub-pathway: L-lysine from DL-2,6-diaminopimelate
Step 1 of 1: diaminopimelate decarboxylase (EC 4.1.1.20). Genes: lysA (FHE65_19375, A0A5C4MK05), lysA (FE697_009710, A0A5Q6S0S9)
  meso-2,6-diaminopimelate + H(+) = L-lysine + CO2 [RHEA:15101]
